A KEGG organism pathway
Organism: Acinetobacter vivianii (Prokaryotes > Bacteria > other Gammaproteobacteria > Acinetobacter)
Derived from the reference map by orthology, which does not show that the pathway is active here.

Reactions
- O-1-Alk-1-enyl-2-acyl-sn-glycero-3-phosphoethanolamine => 1-Alkenyl-2-acylglycerol. O-1-Alk-1-enyl-2-acyl-sn-glycero-3-phosphoethanolamine + H2O <=> 1-Alkenyl-2-acylglycerol + Ethanolamine phosphate (R07381, EC 3.1.4.3). Catalysed by phospholipase C: LF296_18140.

Other genes on the map
- LF296_09455: phospholipase

Name of this pathway: Ether lipid metabolism - Acinetobacter vivianii
KEGG pathway aviv00565
Class: Metabolism > Lipid metabolism
